S-adenosyl-L-methionine biosynthesis in Salibaculum griseiflavum

Class: Amino-acid biosynthesis. Proteins placed by automatic annotation (unreviewed entries).

Sub-pathway: S-adenosyl-L-methionine from L-methionine
Step 1 of 1: methionine adenosyltransferase (EC 2.5.1.6). Genes: metK (DFK10_04555, A0A2V1P859)
  L-methionine + ATP + H2O = S-adenosyl-L-methionine + phosphate + diphosphate [RHEA:21080]
